A KEGG organism pathway
Organism: Pongo pygmaeus (Bornean orangutan) (Eukaryotes > Animals > Mammals > Primates)
Derived from the reference map by orthology, which does not show that the pathway is active here.

Reactions:
cis-4-Hydroxy-D-proline => 1-Pyrroline-4-hydroxy-2-carboxylate. cis-4-Hydroxy-D-proline + Oxygen <=> 1-Pyrroline-4-hydroxy-2-carboxylate + Hydrogen peroxide (R04221, EC 1.4.3.3). Catalysed by D-amino-acid oxidase: DAO (129009767).
D-Ornithine => 5-Amino-2-oxopentanoic acid. D-Ornithine + H2O + Oxygen <=> 5-Amino-2-oxopentanoic acid + Ammonia + Hydrogen peroxide (R02457, EC 1.4.3.3). Catalysed by D-amino-acid oxidase: DAO.
D-Arginine => 5-Guanidino-2-oxopentanoate. D-Arginine + H2O + Oxygen <=> 5-Guanidino-2-oxopentanoate + Ammonia + Hydrogen peroxide (R02923, EC 1.4.3.3). Catalysed by D-amino-acid oxidase: DAO.
D-Aspartate => Oxaloacetate. D-Aspartate + H2O + Oxygen <=> Oxaloacetate + Ammonia + Hydrogen peroxide (R00359, EC 1.4.3.1). Catalysed by D-aspartate oxidase: DDO (129038009).
D-Glutamine => D-Glutamate. D-Glutamine + H2O <=> D-Glutamate + Ammonia (R01579, EC 3.5.1.2). Catalysed by glutaminase: GLS2 (129010001), GLS (129031865).
D-Glutamate => 5-Oxo-D-proline. D-Glutamate <=> 5-Oxo-D-proline + H2O (R01583, EC 4.2.1.48). Catalysed by D-glutamate cyclase: DGLUCY (129012156).
L-Serine <=> D-Serine (R00589, EC 5.1.1.18). Catalysed by serine racemase: SRR (129018277).
D-Proline => 1-Pyrroline-2-carboxylate. D-Proline + Oxygen <=> 1-Pyrroline-2-carboxylate + Hydrogen peroxide (R02894, EC 1.4.3.3). Catalysed by D-amino-acid oxidase: DAO.

Name of this pathway: D-Amino acid metabolism - Pongo pygmaeus (Bornean orangutan)
KEGG pathway ppyg00470
Class: Metabolism > Metabolism of other amino acids
